Organism: Pseudomonas karstica. Proteins placed by automatic annotation (unreviewed entries).

Sub-pathway: 3-deoxy-D-manno-octulosonate from D-ribulose 5-phosphate
Step 2 of 3: 3-deoxy-8-phosphooctulonate synthase (EC 2.5.1.55). Genes: kdsA (GIR22_14370, A0A7X2UYQ2)
  D-arabinose 5-phosphate + phosphoenolpyruvate + H2O = 3-deoxy-alpha-D-manno-2-octulosonate-8-phosphate + phosphate [RHEA:14053]

Pathway: 3-deoxy-D-manno-octulosonate biosynthesis (carbohydrate biosynthesis) in Pseudomonas karstica.
